D-tagatose 6-phosphate degradation in Vallitalea pronyensis

Class: Carbohydrate metabolism. Proteins placed by automatic annotation (unreviewed entries).

Sub-pathway: D-glyceraldehyde 3-phosphate and glycerone phosphate from D-tagatose 6-phosphate
Step 1 of 2: tagatose-6-phosphate kinase (EC 2.7.1.144). Genes: HZI73_06635 (A0A8J8MI74), pfkB (HZI73_20165, A0A8J8MN38), pfkB (HZI73_22820, A0A8J8MNR0), pfkB (HZI73_21150, A0A8J8SIM2)
  D-tagatofuranose 6-phosphate + ATP = D-tagatofuranose 1,6-bisphosphate + ADP + H(+) [RHEA:12420]
